Fatty Acid Degradation in Aneurinibacillus migulanus DSM 2895
Subsystem of EMBL GEMs Aneurinibacillus migulanus DSM 2895, a genome-scale metabolic model of Aneurinibacillus migulanus DSM 2895. It holds 3 reactions and 8 genes.
The model file names no subsystems; reactions are grouped by the subsystem or pathway that their identifiers have in BiGG, VMH, KEGG or MetaCyc, so a group may be only a fragment of its pathway.

1. Acyl-CoA dehydrogenase (butanoyl-CoA) (ACOAD1), EC 1.3.99.2
   Crotonoyl-CoA + H+ + Nicotinamide adenine dinucleotide - reduced -> Butanoyl-CoA + Nicotinamide adenine dinucleotide  (cytosol)
   Genes: AF333_RS07985 or AF333_RS02180 or AF333_RS02185 or AF333_RS12410 or AF333_RS12910

2. Acyl-CoA dehydrogenase (hexanoyl-CoA) (ACOAD2), EC 1.3.1.44
   H+ + Trans-Hex-2-enoyl-CoA + Nicotinamide adenine dinucleotide - reduced -> Hexanoyl-CoA (n-C6:0CoA) + Nicotinamide adenine dinucleotide  (cytosol)
   Genes: AF333_RS02180 or AF333_RS02185

3. Fatty acid  CoA ligase  tetradecanoate (FACOAL140)
   ATP + Coenzyme A + Tetradecanoate (n-C14:0) -> AMP + Diphosphate + Tetradecanoyl-CoA (n-C14:0CoA)  (cytosol)
   Genes: AF333_RS05410 or AF333_RS07990 or AF333_RS12415

Genes: AF333_RS07985, AF333_RS02180, AF333_RS02185, AF333_RS12410, AF333_RS12910, AF333_RS05410, AF333_RS07990, AF333_RS12415